# Phenylalanine, tyrosine and tryptophan biosynthesis - Corynebacterium suranareeae
KEGG pathway csur00400
Organism: Corynebacterium suranareeae (Prokaryotes > Bacteria > Actinomycetota > Corynebacterium)
Derived from the reference map by orthology, which does not show that the pathway is active here.
Class: Metabolism > Amino acid metabolism

## Shikimate pathway, phosphoenolpyruvate + erythrose-4P => chorismate (module M00022, complete in this genome)
(1) Phosphoenolpyruvate + D-Erythrose 4-phosphate => 2-Dehydro-3-deoxy-D-arabino-heptonate 7-phosphate. Phosphoenolpyruvate + D-Erythrose 4-phosphate + H2O <=> 2-Dehydro-3-deoxy-D-arabino-heptonate 7-phosphate + Orthophosphate (R01826, EC 2.5.1.54). Catalysed by 3-deoxy-7-phosphoheptulonate synthase: aroG (N24_2251), aroG (N24_1111).
(2) 2-Dehydro-3-deoxy-D-arabino-heptonate 7-phosphate => 3-Dehydroquinate. 2-Dehydro-3-deoxy-D-arabino-heptonate 7-phosphate <=> 3-Dehydroquinate + Orthophosphate (R03083, EC 4.2.3.4). Catalysed by 3-dehydroquinate synthase: aroB (N24_1708).
(3) 3-Dehydroquinate <=> 3-Dehydroshikimate. 3-Dehydroquinate <=> 3-Dehydroshikimate + H2O (R03084, EC 4.2.1.10). Catalysed by 3-dehydroquinate dehydratase II: aroQ (N24_0562).
(4) 3-Dehydroshikimate <=> Shikimate. Shikimate + NADP+ <=> 3-Dehydroshikimate + NADPH + H+ (R02413, EC 1.1.1.25). Catalysed by shikimate dehydrogenase: aroE (N24_1250).
(5) Shikimate => Shikimate 3-phosphate. ATP + Shikimate <=> ADP + Shikimate 3-phosphate (R02412, EC 2.7.1.71). Catalysed by shikimate kinase: aroK (N24_1709).
(6) Shikimate 3-phosphate <=> 5-O-(1-Carboxyvinyl)-3-phosphoshikimate. Phosphoenolpyruvate + Shikimate 3-phosphate <=> Orthophosphate + 5-O-(1-Carboxyvinyl)-3-phosphoshikimate (R03460, EC 2.5.1.19). Catalysed by 3-phosphoshikimate 1-carboxyvinyltransferase: aroA (N24_0887).
(7) 5-O-(1-Carboxyvinyl)-3-phosphoshikimate => Chorismate. 5-O-(1-Carboxyvinyl)-3-phosphoshikimate <=> Chorismate + Orthophosphate (R01714, EC 4.2.3.5). Catalysed by chorismate synthase: aroC (N24_1710).

## Tryptophan biosynthesis, chorismate => tryptophan (module M00023, complete in this genome)
(1) Chorismate => Anthranilate. Chorismate + Ammonia <=> Anthranilate + Pyruvate + H2O (R00985, EC 4.1.3.27). Catalysed by anthranilate synthase component I: trpE (N24_3120); anthranilate synthase component II: trpG (N24_3121). Alternatively: Chorismate + L-Glutamine <=> Anthranilate + Pyruvate + L-Glutamate (R00986, EC 4.1.3.27). Catalysed by anthranilate synthase component I: trpE; anthranilate synthase component II: trpG.
(2) Anthranilate <=> N-(5-Phospho-D-ribosyl)anthranilate. N-(5-Phospho-D-ribosyl)anthranilate + Diphosphate <=> Anthranilate + 5-Phospho-alpha-D-ribose 1-diphosphate (R01073, EC 2.4.2.18). Catalysed by anthranilate phosphoribosyltransferase: trpD (N24_3122).
(3) N-(5-Phospho-D-ribosyl)anthranilate <=> 1-(2-Carboxyphenylamino)-1-deoxy-D-ribulose 5-phosphate (R03509, EC 5.3.1.24). Catalysed by indole-3-glycerol phosphate synthase / phosphoribosylanthranilate isomerase: trpC (N24_3123); phosphoribosyl isomerase A: hisA (N24_2169).
(4) 1-(2-Carboxyphenylamino)-1-deoxy-D-ribulose 5-phosphate <=> Indoleglycerol phosphate. 1-(2-Carboxyphenylamino)-1-deoxy-D-ribulose 5-phosphate <=> Indoleglycerol phosphate + CO2 + H2O (R03508, EC 4.1.1.48). Catalysed by indole-3-glycerol phosphate synthase: N24_2164; indole-3-glycerol phosphate synthase / phosphoribosylanthranilate isomerase: trpC.
(5) Indoleglycerol phosphate <=> L-Tryptophan. L-Serine + Indoleglycerol phosphate <=> L-Tryptophan + D-Glyceraldehyde 3-phosphate + H2O (R02722, EC 4.2.1.20). Catalysed by tryptophan synthase alpha chain: trpA (N24_3125); tryptophan synthase beta chain: trpB (N24_3124).

## Phenylalanine biosynthesis, chorismate => phenylpyruvate => phenylalanine (module M00024, partly present)
(1) Chorismate <=> Prephenate (R01715, EC 5.4.99.5). Catalysed by chorismate mutase: N24_0985.
(2) Prephenate => Phenylpyruvate. Prephenate <=> Phenylpyruvate + H2O + CO2 (R01373, EC 4.2.1.51). Catalysed by prephenate dehydratase: pheA (N24_2998).
(3) Phenylpyruvate <=> L-Phenylalanine. L-Phenylalanine + 2-Oxoglutarate <=> Phenylpyruvate + L-Glutamate (R00694, EC 2.6.1.9). Catalysed by histidinol-phosphate aminotransferase: hisC (N24_2174), pat (N24_0334).

## Tyrosine biosynthesis, chorismate => HPP => tyrosine (module M00025, partly present)
(1) Chorismate <=> Prephenate. Reaction R01715 (N24_0985), as in step 1 of module M00024.
(2) Prephenate <=> 3-(4-Hydroxyphenyl)pyruvate. Prephenate + NAD+ <=> 3-(4-Hydroxyphenyl)pyruvate + CO2 + NADH + H+ (R01728, EC 1.3.1.12). Catalysed by prephenate dehydrogenase: tyrA (N24_0347).
(3) 3-(4-Hydroxyphenyl)pyruvate <=> L-Tyrosine. L-Tyrosine + 2-Oxoglutarate <=> 3-(4-Hydroxyphenyl)pyruvate + L-Glutamate (R00734, EC 2.6.1.9). Catalysed by histidinol-phosphate aminotransferase: hisC, pat.

## Further reactions
- L-Arogenate => L-Phenylalanine. L-Arogenate <=> L-Phenylalanine + H2O + CO2 (R00691, EC 4.2.1.51). Catalysed by prephenate dehydratase: pheA.
- 3-Dehydroshikimate => 3,4-Dihydroxybenzoate. 3-Dehydroshikimate <=> 3,4-Dihydroxybenzoate + H2O (R01627, EC 4.2.1.118). Catalysed by 3-dehydroshikimate dehydratase: N24_0561.
- Shikimate <=> 3-Dehydroshikimate. Shikimate + NAD+ <=> 3-Dehydroshikimate + NADH + H+ (R06847, EC 1.1.1.24). Catalysed by quinate/shikimate dehydrogenase (NAD+): aroE (N24_0563).
- Indoleglycerol phosphate <=> Indole. Indoleglycerol phosphate <=> Indole + D-Glyceraldehyde 3-phosphate (R02340, EC 4.2.1.20). Catalysed by tryptophan synthase alpha chain: trpA; tryptophan synthase beta chain: trpB.
- Indole => L-Tryptophan. L-Serine + Indole <=> L-Tryptophan + H2O (R00674, EC 4.2.1.20). Catalysed by tryptophan synthase alpha chain: trpA; tryptophan synthase beta chain: trpB.
- Quinate <=> 3-Dehydroquinate. Quinate + NAD+ <=> 3-Dehydroquinate + NADH + H+ (R01872, EC 1.1.1.24). Catalysed by quinate/shikimate dehydrogenase (NAD+): aroE.

## Modules complete in this genome
- Shikimate pathway, phosphoenolpyruvate + erythrose-4P => chorismate (M00022)
- Tryptophan biosynthesis, chorismate => tryptophan (M00023)
